CMP-3-deoxy-D-manno-octulosonate biosynthesis in Pannonibacter tanglangensis

Class: Nucleotide-sugar biosynthesis. Proteins placed by automatic annotation (unreviewed entries).

Sub-pathway: CMP-3-deoxy-D-manno-octulosonate from 3-deoxy-D-manno-octulosonate and CTP
Step 1 of 1: 3-deoxy-manno-octulosonate cytidylyltransferase (EC 2.7.7.38). Genes: kdsB (GWI72_17150, A0A7X5JAH1)
  3-deoxy-alpha-D-manno-oct-2-ulosonate + CTP = CMP-3-deoxy-beta-D-manno-octulosonate + diphosphate [RHEA:23448]
